Organism: Rattus norvegicus (translated from human by orthology)

Regulation collected from pathway and interaction resources:
- A0A8I5ZXN2 acts on [this gene product] [HPRD, PhosphoPoint; PMID 15761153]
- Acvr1 (Activin receptor type-1) acts on [this gene product] [HPRD, PhosphoPoint; PMID 15761153]
- Tgfbr1 acts on [this gene product] [HPRD, PhosphoPoint; PMID 15761153]
- Creb1 (Cyclic AMP-responsive element-binding protein 1) induces transcription of [this gene product] [ExTRI, HOCOMOCO, HTRI, HTRIdb, NTNU.Curated, DoRothEA confidence C; PMID 21075212]
- Zeb1 (Zinc finger E-box-binding homeobox 1) represses transcription of [this gene product] [ExTRI, NTNU.Curated; PMID 24216980]
- Binding partners, no direction known: Myo5b [HINT, HPRD, HuRI, SPIKE; PMID 11408590, 17507647, 16713569]; Rab11fip2 [HINT, HPRD, HuRI, Lit-BM-17; PMID 11481332, 11495908]

Target: Rab25
Identifier: A6J685